Lipid IV(A) biosynthesis in Mucilaginibacter ginsenosidivorans

Class: Glycolipid biosynthesis. Proteins placed by automatic annotation (unreviewed entries).

Sub-pathway: lipid IV(A) from (3R)-3-hydroxytetradecanoyl-[acyl-carrier-protein] and UDP-N-acetyl-alpha-D-glucosamine
Step 2 of 6: UDP-3-O-acyl-N-acetylglucosamine deacetylase (EC 3.5.1.108). Genes: lpxC (FRZ54_08380, A0A5B8UW86)
  a UDP-3-O-[(3R)-3-hydroxyacyl]-N-acetyl-alpha-D-glucosamine + H2O = a UDP-3-O-[(3R)-3-hydroxyacyl]-alpha-D-glucosamine + acetate [RHEA:67816]
Step 6 of 6: tetraacyldisaccharide 4'-kinase (EC 2.7.1.130). Genes: lpxK (FRZ54_23060, A0A5B8V1D8)
  a lipid A disaccharide + ATP = a lipid IVA + ADP + H(+) [RHEA:67840]
